One subsystem of Gut microbiome atlas model msp_1106, a genome-scale metabolic model of unclassified Prevotella (metagenomic species pangenome msp_1106): 17 reactions.
The model file names no subsystems; reactions are grouped by the subsystem or pathway that their identifiers have in BiGG, VMH, KEGG or MetaCyc, so a group may be only a fragment of its pathway.

1. L-Tyrosine:tRNA(Tyr) ligase (AMP-forming), EC 6.1.1.1
   ATP + H+ + L-Tyrosine + tRNA(Tyr) => PPi + AMP + L-Tyrosyl-tRNA(Tyr)  (cytosol)

2. L-Alanine:tRNA(Ala) ligase (AMP-forming), EC 6.1.1.7
   ATP + L-Alanine + H+ + tRNA(Ala) => PPi + AMP + L-Alanyl-tRNA  (cytosol)

3. L-Arginine:tRNA(Arg) ligase (AMP-forming), EC 6.1.1.19
   ATP + L-Arginine + H+ + tRNA(Arg) => PPi + AMP + L-Arginyl-tRNA  (cytosol)

4. L-Asparagine:tRNA(Asn) ligase (AMP-forming), EC 6.1.1.22
   ATP + H+ + L-Asparagine + tRNA(Asn) => PPi + AMP + Asn-tRNA(Asn)  (cytosol)

5. L-Cysteine:tRNA(Cys) ligase (AMP-forming), EC 6.1.1.16
   ATP + H+ + L-Cysteine + tRNA(Cys) => PPi + AMP + L-Cysteinyl-tRNA(Cys)  (cytosol)

6. L-Glutamine:tRNA(Gln) ligase (AMP-forming), EC 6.1.1.18
   ATP + L-Glutamine + H+ + tRNA(Gln) => PPi + AMP + Gln-tRNA(Gln)  (cytosol)

7. Glycine:tRNA(Gly) ligase (AMP-forming), EC 6.1.1.14
   ATP + Glycine + H+ + tRNA(Gly) => PPi + AMP + Glycyl-tRNA(Gly)  (cytosol)

8. L-Histidine:tRNA(His) ligase (AMP-forming), EC 6.1.1.21
   ATP + H+ + L-Histidine + tRNA(His) => PPi + AMP + L-Histidyl-tRNA(His)  (cytosol)

9. L-Isoleucine:tRNA(Ile) ligase (AMP-forming), EC 6.1.1.5
   ATP + H+ + L-Isoleucine + tRNA(Ile) => PPi + AMP + L-Isoleucyl-tRNA(Ile)  (cytosol)

10. L-Leucine:tRNA(Leu) ligase (AMP-forming), EC 6.1.1.4
   ATP + H+ + L-Leucine + tRNA(Leu) => PPi + AMP + L-Leucyl-tRNA  (cytosol)

11. L-Methionine:tRNAMet ligase (AMP-forming), EC 6.1.1.10
   ATP + L-Methionine + H+ + tRNA(Met) => PPi + AMP + L-Methionyl-tRNA  (cytosol)

12. L-Phenylalanine:tRNA(Ala) ligase (AMP-forming), EC 6.1.1.20
   ATP + L-Phenylalanine + H+ + tRNA(Phe) => PPi + AMP + L-Phenylalanyl-tRNA(Phe)  (cytosol)

13. L-Proline:tRNA(Pro) ligase (AMP-forming), EC 6.1.1.15
   ATP + H+ + L-Proline + tRNA(Pro) => PPi + AMP + L-Prolyl-tRNA(Pro)  (cytosol)

14. L-Serine:tRNA(Ser) ligase (AMP-forming), EC 6.1.1.11
   ATP + L-Serine + tRNA(Ser) => PPi + AMP + L-Seryl-tRNA(Ser)  (cytosol)

15. L-Tryptophan -tRNA(Trp) ligase (AMP-forming), EC 6.1.1.2
   ATP + L-Tryptophan + H+ + tRNA(Trp) => PPi + AMP + L-Tryptophanyl-tRNA(Trp)  (cytosol)

16. L-Valine:tRNAVal ligase (AMP-forming), EC 6.1.1.9
   ATP + H+ + L-Valine + tRNA(Val) => PPi + AMP + L-Valyl-tRNA(Val)  (cytosol)

17. L-Aspartate:tRNA(Asp) ligase (AMP-forming), EC 6.1.1.12, 6.1.1.23
   ATP + L-Aspartate + H+ + tRNA(Asp) => PPi + AMP + L-Aspartyl-tRNA(Asp)  (cytosol)

Subsystem: Aminoacyl-tRNA biosynthesis